Organism: Brenneria corticis. Proteins placed by automatic annotation (unreviewed entries).

Sub-pathway: L-threonine from L-aspartate
Step 1 of 5: aspartate kinase (EC 2.7.2.4). Genes: DDT56_20600 (A0A2U1TNU0)
  L-aspartate + ATP = 4-phospho-L-aspartate + ADP [RHEA:23776]
Step 1 of 5: aspartate kinase (EC 2.7.2.4); homoserine dehydrogenase (EC 1.1.1.3). Genes: metL (DDT56_11485, A0A2U1U138), DDT56_08570 (A0A2U1U553)
  L-aspartate + ATP = 4-phospho-L-aspartate + ADP [RHEA:23776]
  L-homoserine + NAD(+) = L-aspartate 4-semialdehyde + NADH + H(+) [RHEA:15757]
  L-homoserine + NADP(+) = L-aspartate 4-semialdehyde + NADPH + H(+) [RHEA:15761]
Step 2 of 5: aspartate-semialdehyde dehydrogenase (EC 1.2.1.11). Genes: asd (DDT56_12650, A0A2U1TZ65)
  L-aspartate 4-semialdehyde + phosphate + NADP(+) = 4-phospho-L-aspartate + NADPH + H(+) [RHEA:24284]
Step 4 of 5: homoserine kinase (EC 2.7.1.39). Genes: thrB (DDT56_08575, A0A2U1U539)
  L-homoserine + ATP = O-phospho-L-homoserine + ADP + H(+) [RHEA:13985]
Step 5 of 5: threonine synthase (EC 4.2.3.1). Genes: DDT56_08580 (A0A2U1U578)
  O-phospho-L-homoserine + H2O = L-threonine + phosphate [RHEA:10840]

Pathway: L-threonine biosynthesis (amino-acid biosynthesis) in Brenneria corticis.
